Glycolysis in Vescimonas coprocola

Class: Carbohydrate degradation. Proteins placed by automatic annotation (unreviewed entries).

Sub-pathway: D-glyceraldehyde 3-phosphate and glycerone phosphate from D-glucose
Step 2 of 4: glucose-6-phosphate isomerase (EC 5.3.1.9). Genes: pgi (MM50RIKEN_19190, A0A810Q901)
  alpha-D-glucose 6-phosphate = beta-D-fructose 6-phosphate [RHEA:11816]
Step 3 of 4: diphosphate--fructose-6-phosphate 1-phosphotransferase (EC 2.7.1.90). Genes: pfp (MM50RIKEN_07650, A0A810Q440)
  beta-D-fructose 6-phosphate + diphosphate = beta-D-fructose 1,6-bisphosphate + phosphate + H(+) [RHEA:13613]
Step 3 of 4: 6-phosphofructokinase (EC 2.7.1.11). Genes: pfkA (MM50RIKEN_07680, A0A810Q3A8)
  beta-D-fructose 6-phosphate + ATP = beta-D-fructose 1,6-bisphosphate + ADP + H(+) [RHEA:16109]

Sub-pathway: D-glyceraldehyde 3-phosphate from glycerone phosphate
Step 1 of 1: triose-phosphate isomerase (EC 5.3.1.1). Genes: tpiA (MM50RIKEN_21490, A0A810Q9L8)
  D-glyceraldehyde 3-phosphate = dihydroxyacetone phosphate [RHEA:18585]

Sub-pathway: pyruvate from D-glyceraldehyde 3-phosphate
Step 2 of 5: phosphoglycerate kinase (EC 2.7.2.3). Genes: pgk (MM50RIKEN_21500, A0A810Q7Y4)
  (2R)-3-phosphoglycerate + ATP = (2R)-3-phospho-glyceroyl phosphate + ADP [RHEA:14801]
Step 3 of 5: phosphoglycerate mutase (2,3-diphosphoglycerate-dependent) (EC 5.4.2.11); phosphoglycerate mutase (2,3-diphosphoglycerate-independent) (EC 5.4.2.12). Genes: gpmI (MM50RIKEN_21480, A0A810Q6Y3)
  (2R)-2-phosphoglycerate = (2R)-3-phosphoglycerate [RHEA:15901]
Step 4 of 5: phosphopyruvate hydratase (EC 4.2.1.11). Genes: MM50RIKEN_19130 (A0A810Q2C1)
  (2R)-2-phosphoglycerate = phosphoenolpyruvate + H2O [RHEA:10164]
Step 5 of 5: pyruvate kinase (EC 2.7.1.40). Genes: pyk (MM50RIKEN_18890, A0A810Q8X2)
  pyruvate + ATP = phosphoenolpyruvate + ADP + H(+) [RHEA:18157]
